Thiamine biosynthesis in Allochromatium vinosum DSM 180

Genome GCF_000025485.1 (Gammaproteobacteria); 6 of 11 orthologous groups present.

- ThiC, 4-amino-2-methyl-5-hydroxymethylpyrimidine (HMP) synthase ThiC (COG0422; EC 4.1.99.17): ALVIN_RS00290 (WP_012969306.1, 630 aa)
  5-amino-1-(5-phospho-beta-D-ribosyl)imidazole + S-adenosyl-L-methionine = 4-amino-2-methyl-5-(phosphooxymethyl)pyrimidine + CO + 5'-deoxyadenosine + formate + L-methionine + 3 H(+)
- ThiD, Hydroxymethylpyrimidine/phosphomethylpyrimidine kinase (COG0351; EC 2.7.1.49;EC 2.7.4.7): ALVIN_RS00510 (WP_012969350.1, 272 aa)
  4-amino-5-hydroxymethyl-2-methylpyrimidine + ATP = 4-amino-2-methyl-5-(phosphooxymethyl)pyrimidine + ADP + H(+); 4-amino-2-methyl-5-(phosphooxymethyl)pyrimidine + ATP = 4-amino-2-methyl-5-(diphosphooxymethyl)pyrimidine + ADP
- ThiS, Sulfur carrier protein ThiS (COG2104): ALVIN_RS13615 (WP_012971904.1, 66 aa)
- ThiE, Thiamine monophosphate synthase (COG0352; EC 2.5.1.3): ALVIN_RS00505 (WP_012969349.1, 212 aa), ALVIN_RS00730 (WP_012969390.1, 315 aa)
  (1) 2-[(2R,5Z)-2-carboxy-4-methylthiazol-5(2H)-ylidene]ethyl phosphate + 4-amino-2-methyl-5-(diphosphooxymethyl)pyrimidine + 2 H(+) = thiamine phosphate + CO2 + diphosphate. (2) 2-(2-carboxy-4-methylthiazol-5-yl)ethyl phosphate + 4-amino-2-methyl-5-(diphosphooxymethyl)pyrimidine + 2 H(+) = thiamine phosphate + CO2 + diphosphate. (3) 4-methyl-5-(2-phosphooxyethyl)-thiazole + 4-amino-2-methyl-5-(diphosphooxymethyl)pyrimidine + H(+) = thiamine phosphate + diphosphate
- ThiG, Thiazole synthase ThiGH, ThiG subunit (COG2022; EC 2.8.1.10): ALVIN_RS13620 (WP_012971905.1, 267 aa)
  [ThiS sulfur-carrier protein]-C-terminal-Gly-aminoethanethioate + 2-iminoacetate + 1-deoxy-D-xylulose 5-phosphate = [ThiS sulfur-carrier protein]-C-terminal Gly-Gly + 2-[(2R,5Z)-2-carboxy-4-methylthiazol-5(2H)-ylidene]ethyl phosphate + 2 H2O + H(+)
- ThiL, Thiamine monophosphate kinase (COG0611; EC 2.7.4.16): ALVIN_RS08775 (WP_012970969.1, 323 aa)
  thiamine phosphate + ATP = thiamine diphosphate + ADP
Not found in this genome: ThiI (COG0301), ThiH (COG1060), ThiM (COG2145), ThiN (COG1564), ThiR (COG1992)
